Organism: Halospina denitrificans. Proteins placed by automatic annotation (unreviewed entries).

Member: anhydro-N-acetylmuramic acid kinase (EC 2.7.1.170). Genes: anmK (DES49_0730, A0A4R7K3F0)
  1,6-anhydro-N-acetyl-beta-muramate + ATP + H2O = N-acetyl-D-muramate 6-phosphate + ADP + H(+) [RHEA:24952]
Member: UDP-N-acetylmuramate L-alanyl-gamma-D-glutamyl-meso-2,6-diaminoheptanedioate ligase (EC 6.3.2.45). Genes: mpl (DES49_2796, A0A4R7JLC4)
  UDP-N-acetyl-alpha-D-muramate + L-alanyl-gamma-D-glutamyl-meso-2,6-diaminopimelate + ATP = UDP-N-acetyl-alpha-D-muramoyl-L-alanyl-gamma-D-glutamyl-meso-2,6-diaminopimelate + ADP + phosphate + H(+) [RHEA:29563]
Other members. Genes: nagZ (DES49_2241, A0A4R7JQ80)

Pathway: peptidoglycan recycling (cell wall biogenesis) in Halospina denitrificans.
